Detoxification

Organism: Oryza officinalis
Source: Plant Reactome R-OOF-9613003

Inferred computationally, by protein orthology, from the curated rice pathway; names of forms and residue numbers follow that pathway's proteins.

Parent pathway: Metabolism and regulation
Contains the pathways:
- Reactive oxygen species (ROS) homeostasis

Genes (sub-pathways included) (17): OfLcomp11357_c0_seq2, OfLcomp1168_c0_seq1, OfLcomp1636_c0_seq1, OfLcomp1796_c0_seq1, OfLcomp31368_c0_seq1, OfLcomp4545_c0_seq1, OfLcomp4545_c0_seq2, OfLcomp4798_c0_seq1, OfLcomp4798_c0_seq2, OfLcomp4798_c0_seq3, OfLcomp4798_c0_seq4, OfLcomp50149_c0_seq1, OfLcomp50149_c0_seq2, OfLcomp555480_c0_seq1, OfLcomp6501_c0_seq1, OfLcomp6501_c0_seq2, OfLcomp7866_c0_seq2
Oryza sativa Japonica Group genes: CPK13, CPK5, RBOHE, RBOHF